A KEGG organism pathway
Organism: Mangrovimonas sp. YM274 (Prokaryotes > Bacteria > Bacteroidota > Mangrovimonas)
The steps and any description are KEGG's general ones. This genome's genes are matched to them by orthology.

Reaction sequence 1
1) Tetrahydrofolate <=> 5,10-Methylenetetrahydrofolate. 5,10-Methylenetetrahydrofolate + Glycine + H2O <=> Tetrahydrofolate + L-Serine (R00945, EC 2.1.2.1). Catalysed by glycine hydroxymethyltransferase: glyA (RBH95_10515).
2) 5,10-Methylenetetrahydrofolate <=> 5,10-Methenyltetrahydrofolate. 5,10-Methylenetetrahydrofolate + NADP+ <=> 5,10-Methenyltetrahydrofolate + NADPH (R01220, EC 1.5.1.5). Catalysed by methylenetetrahydrofolate dehydrogenase (NADP+) / methenyltetrahydrofolate cyclohydrolase: folD (RBH95_12480).
3) 5,10-Methenyltetrahydrofolate <=> 10-Formyltetrahydrofolate. 5,10-Methenyltetrahydrofolate + H2O <=> 10-Formyltetrahydrofolate + H+ (R01655, EC 3.5.4.9). Catalysed by methylenetetrahydrofolate dehydrogenase (NADP+) / methenyltetrahydrofolate cyclohydrolase: folD.
4) 10-Formyltetrahydrofolate <=> Tetrahydrofolate. Tetrahydrofolate + Formate + ATP <=> ADP + Orthophosphate + 10-Formyltetrahydrofolate (R00943, EC 6.3.4.3). Catalysed by formate--tetrahydrofolate ligase: RBH95_03095.

Further reactions
* 5-Methyltetrahydrofolate <=> Tetrahydrofolate. 5-Methyltetrahydrofolate + L-Homocysteine <=> Tetrahydrofolate + L-Methionine (R00946, EC 2.1.1.13). Catalysed by 5-methyltetrahydrofolate--homocysteine methyltransferase: metH (RBH95_04190), RBH95_04185.
* Tetrahydrofolate <=> 5,10-Methylenetetrahydrofolate. [Protein]-S8-aminomethyldihydrolipoyllysine + Tetrahydrofolate <=> Dihydrolipoylprotein + 5,10-Methylenetetrahydrofolate + Ammonia (R04125, EC 2.1.2.10). Catalysed by glycine cleavage system T protein (aminomethyltransferase): gcvT (RBH95_09980).
* 5,10-Methylenetetrahydrofolate <=> Dihydrofolate. dUMP + 5,10-Methylenetetrahydrofolate <=> Dihydrofolate + dTMP (R02101, EC 2.1.1.45). Catalysed by thymidylate synthase: RBH95_03860.
* Dihydrofolate <=> Tetrahydrofolate. Tetrahydrofolate + NAD+ <=> Dihydrofolate + NADH + H+ (R00936, EC 1.5.1.3). Catalysed by dihydrofolate reductase: RBH95_03850.
* Dihydrofolate <=> Tetrahydrofolate. Tetrahydrofolate + NADP+ <=> Dihydrofolate + NADPH + H+ (R00939, EC 1.5.1.3). Catalysed by dihydrofolate reductase: RBH95_03850.
* 5,10-Methylenetetrahydrofolate => 5-Methyltetrahydrofolate. 5-Methyltetrahydrofolate + NAD+ <=> 5,10-Methylenetetrahydrofolate + NADH + H+ (R07168, EC 1.5.1.54). Catalysed by methylenetetrahydrofolate reductase (NADH): metF (RBH95_04195).
* 5,10-Methenyltetrahydrofolate => Folinic acid. Folinic acid <=> 5,10-Methenyltetrahydrofolate + H2O (R02300, EC 2.1.2.10). Catalysed by glycine cleavage system T protein (aminomethyltransferase): gcvT.
* Folinic acid => 5,10-Methenyltetrahydrofolate. ATP + Folinic acid + H+ <=> ADP + Orthophosphate + 5,10-Methenyltetrahydrofolate (R02301, EC 6.3.3.2). Catalysed by 5-formyltetrahydrofolate cyclo-ligase: RBH95_02495.
* 5,10-Methenyltetrahydrofolate => Tetrahydrofolate. 5'-Phosphoribosylglycinamide + 5,10-Methenyltetrahydrofolate + H2O <=> 5'-Phosphoribosyl-N-formylglycinamide + Tetrahydrofolate (R04326, EC 2.1.2.2). Catalysed by phosphoribosylglycinamide formyltransferase 1: RBH95_01865.
* 10-Formyltetrahydrofolate => Tetrahydrofolate. L-Methionyl-tRNA + 10-Formyltetrahydrofolate <=> Tetrahydrofolate + N-Formylmethionyl-tRNA (R03940, EC 2.1.2.9). Catalysed by methionyl-tRNA formyltransferase: fmt (RBH95_07010).
* 10-Formyltetrahydrofolate <=> Tetrahydrofolate. 10-Formyltetrahydrofolate + 5'-Phosphoribosylglycinamide <=> Tetrahydrofolate + 5'-Phosphoribosyl-N-formylglycinamide (R04325, EC 2.1.2.2). Catalysed by phosphoribosylglycinamide formyltransferase 1: RBH95_01865.
* 10-Formyltetrahydrofolate <=> Tetrahydrofolate. 10-Formyltetrahydrofolate + 1-(5'-Phosphoribosyl)-5-amino-4-imidazolecarboxamide <=> Tetrahydrofolate + 1-(5'-Phosphoribosyl)-5-formamido-4-imidazolecarboxamide (R04560, EC 2.1.2.3). Catalysed by phosphoribosylaminoimidazolecarboxamide formyltransferase / IMP cyclohydrolase: purH (RBH95_14345).
* Folate => Tetrahydrofolate. Tetrahydrofolate + 2 NAD+ <=> Folate + 2 NADH + 2 H+ (R00937, EC 1.5.1.3). Catalysed by dihydrofolate reductase: RBH95_03850.
* Folate => Tetrahydrofolate. Tetrahydrofolate + 2 NADP+ <=> Folate + 2 NADPH + 2 H+ (R00940, EC 1.5.1.3). Catalysed by dihydrofolate reductase: RBH95_03850.
* Folate <=> Dihydrofolate. Dihydrofolate + NAD+ <=> Folate + NADH + H+ (R02235, EC 1.5.1.3). Catalysed by dihydrofolate reductase: RBH95_03850.
* Folate <=> Dihydrofolate. Dihydrofolate + NADP+ <=> Folate + NADPH + H+ (R02236, EC 1.5.1.3). Catalysed by dihydrofolate reductase: RBH95_03850.

The pathway described above: One carbon pool by folate - Mangrovimonas sp. YM274
KEGG pathway mang00670
Class: Metabolism > Metabolism of cofactors and vitamins

Modules complete in this genome
* C1-unit interconversion, prokaryotes (M00140)
* Cysteine biosynthesis, homocysteine + serine => cysteine (M00338)
* Glycine cleavage system (M00621)
